Pathway: D-Amino acid metabolism - Sulfurimonas denitrificans
KEGG pathway tdn00470
Organism: Sulfurimonas denitrificans (Prokaryotes > Bacteria > Campylobacterota > Sulfurimonas)
The steps and any description are KEGG's general ones. This genome's genes are matched to them by orthology.
Class: Metabolism > Metabolism of other amino acids

## Reactions
- L-Alanine <=> D-Alanine (R00401, EC 5.1.1.1). Catalysed by alanine racemase: Suden_0379.
- D-Alanine => D-Alanyl-D-alanine. ATP + 2 D-Alanine <=> ADP + Orthophosphate + D-Alanyl-D-alanine (R01150, EC 6.3.2.4). Catalysed by D-alanine-D-alanine ligase: Suden_1208.
- D-Glutamine => D-Glutamate. D-Glutamine + H2O <=> D-Glutamate + Ammonia (R01579, EC 3.5.1.2). Catalysed by phosphoribosylformylglycinamidine synthase subunit PurQ / glutaminase: Suden_0489.
- D-Glutamate => UDP-N-acetylmuramoyl-L-alanyl-D-glutamate. ATP + UDP-N-acetylmuramoyl-L-alanine + D-Glutamate <=> ADP + Orthophosphate + UDP-N-acetylmuramoyl-L-alanyl-D-glutamate (R02783, EC 6.3.2.9). Catalysed by UDP-N-acetylmuramoylalanine--D-glutamate ligase: Suden_1616.
- N-Acetyl-D-glutamate <=> N-Acetyl-L-glutamate (R13097, EC 5.1.1.25). Catalysed by L-Ala-D/L-Glu epimerase / N-acetyl-D-glutamate racemase: Suden_1785.
- L-Glutamate <=> D-Glutamate (R00260, EC 5.1.1.3). Catalysed by glutamate racemase: Suden_1554.
- LL-2,6-Diaminoheptanedioate <=> meso-2,6-Diaminoheptanedioate (R02735, EC 5.1.1.7). Catalysed by diaminopimelate epimerase: Suden_2046.
- meso-2,6-Diaminoheptanedioate => L-Lysine. meso-2,6-Diaminoheptanedioate <=> L-Lysine + CO2 (R00451, EC 4.1.1.20). Catalysed by diaminopimelate decarboxylase: Suden_0468.
